Organism: Manihot esculenta
Source: MapMan bin assignment (MapMan store resource 540)

Genes assigned to this bin (2):
- LOC110626190 (cytochrome P450 94C1)
- LOC110613283 (cytochrome P450 94C1)

MapMan bin: Phytohormone action > jasmonic acid > conjugation and degradation > jasmonoyl-amino acid carboxylase (CYP94C)
Identifier: 11.7.3.3
Parent bin: Phytohormone action > jasmonic acid > conjugation and degradation
